# Carbon fixation in photosynthetic organisms - Streptomyces koelreuteriae
KEGG pathway skg00710
Organism: Streptomyces koelreuteriae (Prokaryotes > Bacteria > Actinomycetota > Streptomyces)
Projected from a reference pathway through KEGG orthologs, so not all of it need apply to this organism.
Class: Metabolism > Energy metabolism

[CAM (Crassulacean acid metabolism), dark (module M00168, complete in this genome)]
1) Phosphoenolpyruvate + CO2 => Oxaloacetate. Orthophosphate + Oxaloacetate <=> H2O + Phosphoenolpyruvate + CO2 (R00345, EC 4.1.1.31). Catalysed by phosphoenolpyruvate carboxylase: ppc (KJK29_22360).
2) Oxaloacetate => (S)-Malate. (S)-Malate + NAD+ <=> Oxaloacetate + NADH + H+ (R00342, EC 1.1.1.37). Catalysed by malate dehydrogenase: KJK29_13425.

[Reductive pentose phosphate cycle (Calvin cycle) (module M00165, partly present)]
1) CO2 + D-Ribulose 1,5-bisphosphate => 3-Phospho-D-glycerate. Reaction R00024. No gene is listed for this step.
2) 3-Phospho-D-glycerate => 3-Phospho-D-glyceroyl phosphate. ATP + 3-Phospho-D-glycerate <=> ADP + 3-Phospho-D-glyceroyl phosphate (R01512, EC 2.7.2.3). Catalysed by phosphoglycerate kinase: KJK29_29365.
3) 3-Phospho-D-glyceroyl phosphate => D-Glyceraldehyde 3-phosphate. D-Glyceraldehyde 3-phosphate + Orthophosphate + NAD+ <=> 3-Phospho-D-glyceroyl phosphate + NADH + H+ (R01061, EC 1.2.1.12). Catalysed by glyceraldehyde 3-phosphate dehydrogenase (phosphorylating): KJK29_00205, gap (KJK29_29360).
4) D-Glyceraldehyde 3-phosphate <=> Glycerone phosphate (R01015, EC 5.3.1.1). Catalysed by triosephosphate isomerase (TIM): tpiA (KJK29_29370).
5) D-Glyceraldehyde 3-phosphate + Glycerone phosphate => D-Fructose 1,6-bisphosphate. D-Fructose 1,6-bisphosphate <=> Glycerone phosphate + D-Glyceraldehyde 3-phosphate (R01068, EC 4.1.2.13). Catalysed by fructose-bisphosphate aldolase, class II: fbaA (KJK29_16905), KJK29_35790.
6) D-Fructose 1,6-bisphosphate => D-Fructose 6-phosphate. D-Fructose 1,6-bisphosphate + H2O <=> D-Fructose 6-phosphate + Orthophosphate (R00762, EC 3.1.3.11). Catalysed by fructose-1,6-bisphosphatase II: glpX (KJK29_12210).
7) D-Fructose 6-phosphate + D-Glyceraldehyde 3-phosphate <=> D-Erythrose 4-phosphate + D-Xylulose 5-phosphate (R01067, EC 2.2.1.1). Catalysed by transketolase: KJK29_04785, KJK29_05430, KJK29_29455.
8) D-Erythrose 4-phosphate + Glycerone phosphate => Sedoheptulose 1,7-bisphosphate. Sedoheptulose 1,7-bisphosphate <=> Glycerone phosphate + D-Erythrose 4-phosphate (R01829, EC 4.1.2.13). Catalysed by fructose-bisphosphate aldolase, class II: fbaA, KJK29_35790.
9) From the product of step 7: D-Erythrose 4-phosphate + D-Fructose 6-phosphate => Sedoheptulose 7-phosphate + D-Glyceraldehyde 3-phosphate. Sedoheptulose 7-phosphate + D-Glyceraldehyde 3-phosphate <=> D-Erythrose 4-phosphate + D-Fructose 6-phosphate (R08575, EC 2.2.1.2). Catalysed by transaldolase: tal (KJK29_04790), tal (KJK29_29450).
10) From the product of step 8: Sedoheptulose 1,7-bisphosphate => Sedoheptulose 7-phosphate. Reaction R01845. No gene is listed for this step.
11) Sedoheptulose 7-phosphate + D-Glyceraldehyde 3-phosphate <=> D-Ribose 5-phosphate + D-Xylulose 5-phosphate (R01641, EC 2.2.1.1). Catalysed by transketolase: KJK29_04785, KJK29_05430, KJK29_29455.
12) D-Ribose 5-phosphate <=> D-Ribulose 5-phosphate (R01056, EC 5.3.1.6). Catalysed by ribose 5-phosphate isomerase B: KJK29_25170, KJK29_33335.
13) From the product of step 11: D-Xylulose 5-phosphate => D-Ribulose 5-phosphate. D-Ribulose 5-phosphate <=> D-Xylulose 5-phosphate (R01529, EC 5.1.3.1). Catalysed by ribulose-phosphate 3-epimerase: rpe (KJK29_32070).
14) D-Ribulose 5-phosphate => D-Ribulose 1,5-bisphosphate. Reaction R01523. No gene is listed for this step.

[Further reactions]
  Pyruvate => Phosphoenolpyruvate. ATP + Pyruvate + Orthophosphate <=> AMP + Phosphoenolpyruvate + Diphosphate (R00206, EC 2.7.9.1). Catalysed by pyruvate, orthophosphate dikinase: ppdK (KJK29_26070).

[Modules complete in this genome]
  CAM (Crassulacean acid metabolism), dark (M00168)
